(S)-3-hydroxy-3-methylglutaryl-CoA degradation in Phytophthora sojae strain P6497

Class: Metabolic intermediate metabolism. Proteins placed by automatic annotation (unreviewed entries).

Sub-pathway: acetoacetate from (S)-3-hydroxy-3-methylglutaryl-CoA
Step 1 of 1: hydroxymethylglutaryl-CoA lyase (EC 4.1.3.4). Genes: PHYSODRAFT_315765 (G4ZQF8)
  (3S)-3-hydroxy-3-methylglutaryl-CoA = acetoacetate + acetyl-CoA [RHEA:24404]
